C5-Branched dibasic acid metabolism - Methylocella silvestris
KEGG pathway msl00660
Organism: Methylocella silvestris (Prokaryotes > Bacteria > Alphaproteobacteria > Methylocella)
The steps and any description are KEGG's general ones. This genome's genes are matched to them by orthology.
Class: Metabolism > Carbohydrate metabolism

## Isoleucine biosynthesis, pyruvate => 2-oxobutanoate (module M00535, partly present)
1) Pyruvate => (R)-2-Methylmalate. Reaction R07399. No gene is listed for this step.
2) (R)-2-Methylmalate <=> 2-Methylmaleate. (R)-2-Methylmalate <=> 2-Methylmaleate + H2O (R03896, EC 4.2.1.35). Catalysed by 3-isopropylmalate/(R)-2-methylmalate dehydratase large subunit: Msil_0636; 3-isopropylmalate/(R)-2-methylmalate dehydratase small subunit: Msil_1147.
3) 2-Methylmaleate <=> D-erythro-3-Methylmalate. 2-Methylmaleate + H2O <=> D-erythro-3-Methylmalate (R03898, EC 4.2.1.35). Catalysed by 3-isopropylmalate/(R)-2-methylmalate dehydratase large subunit: Msil_0636; 3-isopropylmalate/(R)-2-methylmalate dehydratase small subunit: Msil_1147.
4) D-erythro-3-Methylmalate <=> 2-Oxobutanoate. 2-Oxobutanoate + CO2 + NADH + H+ <=> D-erythro-3-Methylmalate + NAD+ (R00994, EC 1.1.1.85). Catalysed by 3-isopropylmalate dehydrogenase: Msil_3510.

## Further reactions
Pyruvate => (S)-2-Acetolactate. (S)-2-Acetolactate + CO2 <=> 2 Pyruvate (R00226, EC 2.2.1.6). Catalysed by acetolactate synthase I/II/III large subunit: Msil_3009; acetolactate synthase I/III small subunit: Msil_3010.
Propanoyl-CoA + Glyoxylate <=> L-erythro-3-Methylmalyl-CoA (R00934, EC 4.1.3.24). Catalysed by malyl-CoA/(S)-citramalyl-CoA lyase: Msil_1719.
Itaconate <=> Itaconyl-CoA. ATP + Itaconate + CoA <=> ADP + Orthophosphate + Itaconyl-CoA (R02404, EC 6.2.1.5). Catalysed by succinyl-CoA synthetase alpha subunit: Msil_2503.
(3S)-Citramalyl-CoA <=> Pyruvate. (3S)-Citramalyl-CoA <=> Acetyl-CoA + Pyruvate (R00237, EC 4.1.3.25). Catalysed by malyl-CoA/(S)-citramalyl-CoA lyase: Msil_1719.
